One subsystem of EMBL GEMs Sulfurimonas gotlandica GD1, a genome-scale metabolic model of Sulfurimonas gotlandica GD1: 32 reactions and 30 genes.
The model file names no subsystems; reactions are grouped by the subsystem or pathway that their identifiers have in BiGG, VMH, KEGG or MetaCyc, so a group may be only a fragment of its pathway.

- D-Ribulose 5-phosphate <=> D-Arabinose 5-phosphate in the cytosol. Arabinose-5-phosphate isomerase (EC 5.3.1.13), encoded by WP_008336759.1.
- N-Acetylneuraminate => N-Acetyl-D-mannosamine + Pyruvate in the cytosol. N-Acetylneuraminate lyase (EC 4.1.3.3), no gene assigned.
- Methanol + NAD+ <=> Formaldehyde + H+ + NADH in the cytosol. Alcohol dehydrogenase (methanol) (EC 1.1.1.244), no gene assigned.
- D-Glyceraldehyde + H+ + NADH <=> Glycerol + NAD+ in the cytosol. Alcohol dehydrogenase (glycerol) (EC 1.1.1.72), no gene assigned.
- Acetaldehyde + H2O + NAD+ => Acetate + 2 H+ + NADH in the cytosol. Aldehyde dehydrogenase (acetaldehyde, NAD) (EC 1.2.1.5), encoded by WP_008335656.1.
- Butanal + H2O + NAD+ => Butyrate (n-C4:0) + 2 H+ + NADH in the cytosol. Aldehyde dehydrogenase (butanal, NAD), encoded by WP_008335656.1.
- Butanal + H2O + Ferredoxin (oxidized form 4:2) <=> Butyrate (n-C4:0) + 3 H+ + Ferredoxin (reduced form 4:2) in the cytosol. Butyraldehyde:ferredoxin oxidoreductase, no gene assigned.
- 2-Oxobutanoate + CoA + Ferredoxin (oxidized form 4:2) <=> CO2 + H+ + Propanoyl-CoA + Ferredoxin (reduced form 4:2) in the cytosol. Pyruvate synthase, no gene assigned.
- 4-Methyl-2-oxopentanoate + CoA + Ferredoxin (oxidized form 4:2) <=> CO2 + H+ + Isovaleryl-CoA + Ferredoxin (reduced form 4:2) in the cytosol. 4-methyl-2-oxopentaoate dehydrogenase (ferredoxin), no gene assigned.
- 3-Methyl-2-oxobutanoate + CoA + Ferredoxin (oxidized form 4:2) <=> CO2 + H+ + Isobutyryl-CoA + Ferredoxin (reduced form 4:2) in the cytosol. 3-methyl-2-oxobutanoate dehydrogenase (ferredoxin), no gene assigned.
- (S)-3-Methyl-2-oxopentanoate + CoA + Ferredoxin (oxidized form 4:2) <=> CO2 + H+ + 2-Methylbutanoyl-CoA + Ferredoxin (reduced form 4:2) in the cytosol. 3-methyl-2-oxopentanoate dehydrogenase (ferredoxin), no gene assigned.
- Phosphate + Propanoyl-CoA => CoA + Propanoyl phosphate in the cytosol. Phosphate acetyltransferase (EC 2.3.1.8), encoded by WP_008338009.1.
- ADP + Propanoyl phosphate <=> ATP + Propionate (n-C3:0) in the cytosol. Propionate kinase (EC 2.7.2.15), encoded by WP_008337676.1.
- ATP + CoA + Propionate (n-C3:0) => ADP + Phosphate + Propanoyl-CoA in the cytosol. Acetate-CoA ligase (ADP-forming) (EC 6.2.1.13), no gene assigned.
- D Arabinose <=> D-Ribulose in the cytosol. L-fucose isomerase (EC 5.3.1.3), encoded by WP_008339479.1.
- H2O + Cyclic diguanosine monophosphate => H+ + 5-Phosphoguanylyl(3->5)guanosine in the cytosol. 3,5-cyclic-nucleotide phosphodiesterase, encoded by WP_008335570.1 or WP_008335644.1 or WP_008336020.1 or WP_008336327.1 or WP_008336409.1 or WP_008336679.1 or WP_008336913.1 or WP_008337469.1 or WP_008337705.1 or WP_008337940.1 or WP_008340048.1 or WP_008340149.1 or WP_081469342.1.
- 2,4-Dihydroxyhept-2-enedioate => Pyruvate + Succinic semialdehyde in the cytosol. 2,4-dihydroxyhept-2-ene-1,7-dioic acid aldolase (EC 4.1.2.52), no gene assigned.
- Glycerol 3-phosphate + NADP+ <=> Dihydroxyacetone phosphate + H+ + NADPH in the cytosol. Glycerol-3-phosphate dehydrogenase (NADP) (EC 1.1.1.94), encoded by WP_008339304.1.
- D-Tagatose 1,6-biphosphate <=> Dihydroxyacetone phosphate + Glyceraldehyde 3-phosphate in the cytosol. Tagatose-bisphosphate aldolase (EC 4.1.2.40), no gene assigned.
- Galactitol 1-phosphate + NAD+ <=> H+ + NADH + D-Tagatose 6-phosphate in the cytosol. Galactitol-1-phosphate dehydrogenase (EC 1.1.1.251, 1.1.1.), no gene assigned.
- ATP + D-Tagatose 6-phosphate => ADP + H+ + D-Tagatose 1,6-biphosphate in the cytosol. Phosphofructokinase (EC 2.7.1.56), encoded by WP_008335180.1.
- Myo-Inositol + NADP+ <=> H+ + NADPH + 2-Inosose in the cytosol. Ketoinositol reductase, no gene assigned.
- H2O + L-Lactaldehyde + NAD+ => 2 H+ + L-Lactate + NADH in the cytosol. Lactaldehyde dehydrogenase (EC 1.2.1.22), encoded by WP_008335656.1.
- H+ + L-Lactaldehyde + NADH <=> (S)-Propane-1,2-diol + NAD+ in the cytosol. Lacaldehyde reductase (S-propane-1,2-diol forming) (EC 1.1.1.77), no gene assigned.
- 2-Methylcitrate => Cis-2-Methylaconitate + H2O in the cytosol. 2-methylcitrate dehydratase (EC 4.2.1.79), no gene assigned.
- Cis-2-Methylaconitate + H2O <=> Methylisocitrate in the cytosol. 2-methylisocitrate dehydratase (EC 4.2.1.99), encoded by WP_008337218.1.
- ATP + CoA + Phenylacetic acid => AMP + Phenylacetyl-CoA + Diphosphate in the cytosol. Phenylacetate-CoA ligase (EC 6.2.1.30), encoded by WP_008339636.1.
- 2-Phosphoglycolate + H2O => Glycolate + Phosphate in the cytosol. Phosphoglycolate phosphatase (EC 3.1.3.18), encoded by WP_008335119.1 or WP_008338214.1.
- D-Glucose 1-phosphate <=> D-Glucose 6-phosphate in the cytosol. Phosphoglucomutase (EC 5.4.2.5), encoded by WP_008335414.1.
- D-Mannose 1-phosphate <=> D-Mannose 6-phosphate in the cytosol. Phosphomannomutase (EC 5.4.2.8), encoded by WP_008334940.1 or WP_008335785.1.
- D-Mannose 6-phosphate <=> D-Fructose 6-phosphate in the cytosol. Mannose-6-phosphate isomerase (EC 5.3.1.8), encoded by WP_008335785.1 or WP_008340552.1.
- UDPglucose <=> UDPgalactose in the cytosol. UDPglucose 4-epimerase (EC 5.1.3.2), encoded by WP_008335157.1 or WP_008335803.1.

Subsystem: Alternate Carbon Metabolism